Clusters of the STRING functional association network
Organism: Manihot esculenta

ABC transporter type 1, transmembrane domain superfamily: A0A251IZ32, A0A251KBI6, A0A2C9U5R7, A0A2C9UNG4, A0A2C9UP96, A0A2C9UPZ3, A0A2C9URL3, A0A2C9UTD3, A0A2C9V4B3, A0A2C9VCW7, A0A2C9VFR6, A0A2C9VYQ2, A0A2C9W1U3, A0A2C9W2D2, A0A2C9W799, A0A2C9W7B8, A0A2C9W9L2, A0A2C9W9M4, A0A2C9WB63, A0A2C9WFS9, A0A2C9WFW3, A0A2C9WI64, A0A2C9WPS8
Type 1 protein exporter, and ABC-type xenobiotic transporter activity: A0A251KBI6, A0A2C9UNG4, A0A2C9UP96, A0A2C9V4B3, A0A2C9VCW7, A0A2C9VFR6, A0A2C9W1U3, A0A2C9W799, A0A2C9W7B8, A0A2C9W9L2, A0A2C9W9M4, A0A2C9WB63, A0A2C9WFS9, A0A2C9WFW3, A0A2C9WI64, A0A2C9WPS8
Mitochondrial ABC transporters, and Type 1 protein exporter: A0A251KBI6, A0A2C9UNG4, A0A2C9V4B3, A0A2C9VCW7, A0A2C9VFR6, A0A2C9W1U3, A0A2C9W7B8, A0A2C9WB63, A0A2C9WFS9, A0A2C9WFW3, A0A2C9WI64
Mitochondrial ABC transporters, and Type 1 protein exporter: A0A2C9VCW7, A0A2C9WB63, A0A2C9WFS9, A0A2C9WFW3, A0A2C9WI64
Mixed, incl. ABC transporter C family, six-transmembrane helical domain 1, and Cutin transport: A0A251IZ32, A0A2C9U5R7, A0A2C9UPZ3, A0A2C9URL3, A0A2C9UTD3, A0A2C9VYQ2, A0A2C9W2D2
Mixed, incl. ABC-type xenobiotic transporter activity, and E3 ubiquitin-protein ligase RNF5/RNF185-like: A0A2C9URE2, A0A2C9URY8, A0A2C9UV10, A0A2C9VLE0, A0A2C9VTV9, A0A2C9W6N9, A0A2C9WMY3
Mixed, incl. Heme transport, and Acylglycerol transport: A0A251JCM3, A0A251JL68, A0A2C9TZU5, A0A2C9UAK2, A0A2C9UD93, A0A2C9UPX4, A0A2C9UPX7, A0A2C9V4I4, A0A2C9V8Q5, A0A2C9VC58, A0A2C9VCB0, A0A2C9VFP5, A0A2C9VGE8, A0A2C9VMV0, A0A2C9W0Z0, A0A2C9WB15, A0A2C9WCF3
Mostly uncharacterized, incl. Acylglycerol transport, and Cobalt transport protein: A0A251JL68, A0A2C9UAK2, A0A2C9UD93, A0A2C9UPX4, A0A2C9UPX7, A0A2C9V4I4, A0A2C9VC58, A0A2C9VCB0, A0A2C9VFP5, A0A2C9VGE8, A0A2C9W0Z0, A0A2C9WB15
Mixed, incl. Nucleotide hydrolase, and Symplekin/Pta1, N-terminal: A0A2C9UHX6, A0A2C9UJ14, A0A2C9UKV7, A0A2C9UM88, A0A2C9V9M4, A0A2C9VN56
Mixed, incl. Acylglycerol transport, and Suppression of apoptosis: A0A2C9UAK2, A0A2C9VC58, A0A2C9VGE8, A0A2C9W0Z0, A0A2C9WB15
Heme transport, and Small heat shock protein: A0A251JCM3, A0A2C9TZU5, A0A2C9V8Q5, A0A2C9VMV0, A0A2C9WCF3
Mixed, incl. ABC-type xenobiotic transporter activity, and Histone acetylation: A0A2C9U2E9, A0A2C9UZ41, A0A2C9V6D0, A0A2C9VIU1, A0A2C9WEI7
Auxin transmembrane transporter activity, and ABC transporters: MANES_S041300, MANES_S018500, A0A251J8W2, A0A251JCZ2, A0A251K609, A0A251K980, A0A251KG28, A0A2C9TZU4, A0A2C9U212, A0A2C9U5R0, A0A2C9UAD1, A0A2C9UGY9, A0A2C9UID8, A0A2C9V8M5, A0A2C9VBZ1, A0A2C9VF50, A0A2C9VLH0, A0A2C9VQI1, A0A2C9VY09, A0A2C9VZX8, A0A2C9WCY6, A0A2C9WEE5, A0A2C9WF26, A0A2C9WHJ0, A0A2C9WI16, A0A2C9WME5
Mixed, incl. Pigment accumulation in tissues, and Auxin efflux carrier, plant type: A0A251J8W2, A0A251K980, A0A251KG28, A0A2C9U212, A0A2C9UGY9, A0A2C9UID8, A0A2C9V8M5, A0A2C9VLH0, A0A2C9VY09, A0A2C9WHJ0
Pigment accumulation in tissues, and Auxin efflux carrier, plant type: A0A251J8W2, A0A251K980, A0A251KG28, A0A2C9V8M5, A0A2C9VLH0
Membrane transport protein, and Glyoxal oxidase N-terminus: MANES_S018500, A0A251JCZ2, A0A251K609, A0A2C9TZU4, A0A2C9U5R0, A0A2C9VBZ1, A0A2C9VF50, A0A2C9VQI1, A0A2C9VZX8, A0A2C9WCY6, A0A2C9WI16, A0A2C9WME5
Auxin transmembrane transporter activity, and WAT1-related protein: MANES_S018500, A0A251JCZ2, A0A2C9TZU4, A0A2C9U5R0, A0A2C9VF50, A0A2C9VQI1, A0A2C9VZX8
Mixed, incl. Gibberellic acid homeostasis, and Dipeptide transport: A0A251JZV9, A0A2C9UAG3, A0A2C9UGF7, A0A2C9UKG1, A0A2C9UU23, A0A2C9V1Y4, A0A2C9V706, A0A2C9VEA1, A0A2C9VL83, A0A2C9VNK5, A0A2C9VNQ5, A0A2C9VQQ4, A0A2C9VSK2, A0A2C9W857, A0A2C9WNF1, A0A2C9WPD1, A0A2C9WR00
Mixed, incl. Gibberellic acid homeostasis, and High-affinity secondary active nitrite transmembrane transporter activity: A0A251JZV9, A0A2C9UAG3, A0A2C9UGF7, A0A2C9UKG1, A0A2C9UU23, A0A2C9V706, A0A2C9VNK5, A0A2C9VNQ5, A0A2C9VSK2, A0A2C9WNF1, A0A2C9WPD1
Mixed, incl. High-affinity secondary active nitrite transmembrane transporter activity, and Glutathione S-transferases Phi, C-terminal: A0A2C9UGF7, A0A2C9UU23, A0A2C9V706, A0A2C9VSK2, A0A2C9WNF1, A0A2C9WPD1
Dipeptide transport, and Tetrapeptide transporter, OPT1/isp4: A0A2C9V1Y4, A0A2C9VEA1, A0A2C9VL83, A0A2C9W857, A0A2C9WR00
Mixed, incl. Antisense RNA metabolic process, and Nucleotide hydrolase: A0A251LLB2, A0A2C9UL23, A0A2C9UN58, A0A2C9VMS9, A0A2C9WGN4, A0A2C9WLV2
Transmembrane amino acid transporter protein, and Metal-nicotianamine transporter YSL-like: MANES_S080700, MANES_S098200, A0A251KBU4, A0A2C9TZA7, A0A2C9U1N7, A0A2C9U1V6, A0A2C9U2K2, A0A2C9U3C7, A0A2C9U603, A0A2C9U9M4, A0A2C9UAK5, A0A2C9USV8, A0A2C9UWE6, A0A2C9UZW1, A0A2C9V158, A0A2C9V539, A0A2C9VHS5, A0A2C9VJY6, A0A2C9VP35, A0A2C9VTV6, A0A2C9VXD8, A0A2C9VXI1, A0A2C9VY41, A0A2C9VYX0, A0A2C9VZW9, A0A2C9W094, A0A2C9W7X1, A0A2C9WAE3, A0A2C9WE34, A0A2C9WE42, A0A2C9WEC4, A0A2C9WEL5, A0A2C9WHY1, A0A2C9WHZ2, A0A2C9WIH1, A0A2C9WIM9, A0A2C9WJR0, A0A2C9WJY4, A0A2C9WMW1
Metal-nicotianamine transporter YSL-like, and Transmembrane amino acid transporter protein: MANES_S080700, MANES_S098200, A0A251KBU4, A0A2C9TZA7, A0A2C9U1N7, A0A2C9U1V6, A0A2C9U2K2, A0A2C9U9M4, A0A2C9UAK5, A0A2C9V158, A0A2C9VJY6, A0A2C9VTV6, A0A2C9VXD8, A0A2C9VYX0, A0A2C9VZW9, A0A2C9W094, A0A2C9W7X1, A0A2C9WEC4, A0A2C9WEL5, A0A2C9WHY1, A0A2C9WHZ2, A0A2C9WIM9, A0A2C9WJR0, A0A2C9WJY4, A0A2C9WMW1
Mixed, incl. Metal-nicotianamine transporter YSL-like, and Ureide permease: MANES_S098200, A0A2C9U1N7, A0A2C9U1V6, A0A2C9U2K2, A0A2C9U9M4, A0A2C9UAK5, A0A2C9V158, A0A2C9VXD8, A0A2C9VYX0, A0A2C9W094, A0A2C9W7X1, A0A2C9WEC4, A0A2C9WEL5, A0A2C9WIM9, A0A2C9WJR0, A0A2C9WJY4
Metal-nicotianamine transporter YSL-like, and Ureide permease: A0A2C9U1N7, A0A2C9U1V6, A0A2C9U2K2, A0A2C9UAK5, A0A2C9V158, A0A2C9W7X1, A0A2C9WEC4, A0A2C9WIM9, A0A2C9WJR0, A0A2C9WJY4
Ureide permease, and Metal-nicotianamine transporter YSL-like: A0A2C9U1N7, A0A2C9U2K2, A0A2C9V158, A0A2C9WEC4, A0A2C9WIM9
Gamma-aminobutyric acid transport, and Transmembrane amino acid transporter protein: MANES_S080700, A0A251KBU4, A0A2C9TZA7, A0A2C9VJY6, A0A2C9WHY1
Mixed, incl. Molecular chaperone regulator BAG, and Basal part of cell: A0A2C9U3C7, A0A2C9USV8, A0A2C9UWE6, A0A2C9UZW1, A0A2C9V539, A0A2C9VP35, A0A2C9VXI1, A0A2C9VY41, A0A2C9WAE3, A0A2C9WE34, A0A2C9WE42, A0A2C9WIH1
Mixed, incl. Basal part of cell, and Molecular chaperone regulator BAG: A0A2C9UZW1, A0A2C9VP35, A0A2C9VXI1, A0A2C9VY41, A0A2C9WAE3, A0A2C9WE34
Mixed, incl. Tryptophan/tyrosine permease family, and Respiratory supercomplex factor 2, mitochondrial: MANES_S046500, MANES_S037000, A0A2C9U0Y6, A0A2C9UD62, A0A2C9UDS5, A0A2C9UG39, A0A2C9UGG3, A0A2C9UIW6, A0A2C9ULB6, A0A2C9V3L2, A0A2C9V3Q3, A0A2C9VAW9, A0A2C9VMC7, A0A2C9VND2, A0A2C9VQ39, A0A2C9VS41, A0A2C9W1A2, A0A2C9W2Z8, A0A2C9WBA6, A0A2C9WHX2
Acidic amino acid transport, and Transmembrane amino acid transporter protein: MANES_S046500, A0A2C9U0Y6, A0A2C9UG39, A0A2C9UGG3, A0A2C9ULB6, A0A2C9V3L2, A0A2C9VAW9, A0A2C9VMC7, A0A2C9VS41, A0A2C9W1A2, A0A2C9W2Z8
Mixed, incl. Acidic amino acid transport, and ATP-binding cassette transporter, PDR-like subfamily G, domain 1: MANES_S046500, A0A2C9U0Y6, A0A2C9UG39, A0A2C9V3L2, A0A2C9W1A2, A0A2C9W2Z8
Acidic amino acid transport, and Transmembrane amino acid transporter protein: A0A2C9UGG3, A0A2C9ULB6, A0A2C9VAW9, A0A2C9VMC7, A0A2C9VS41
Mixed, incl. Respiratory supercomplex factor 2, mitochondrial, and DCD domain-containing protein NRP-like: MANES_S037000, A0A2C9V3Q3, A0A2C9VND2, A0A2C9VQ39, A0A2C9WBA6, A0A2C9WHX2
Mixed, incl. Respiratory supercomplex factor 2, mitochondrial, and Gamma interferon inducible lysosomal thiol reductase (GILT): A0A2C9U3S0, A0A2C9UM78, A0A2C9UT59, A0A2C9VEV4, A0A2C9VFJ6, A0A2C9WJQ2
ATP-binding cassette transporter, PDR-like subfamily G, domain 2, and ABC transporters: A0A251J1N9, A0A251JFQ8, A0A251JS59, A0A2C9U0N9, A0A2C9U6Z8, A0A2C9UAI9, A0A2C9UMJ4, A0A2C9UPE5, A0A2C9UYN1, A0A2C9UZ08, A0A2C9UZ13, A0A2C9UZ79, A0A2C9UZS7, A0A2C9V050, A0A2C9V0K9, A0A2C9V1J9, A0A2C9V3P2, A0A2C9V6C0, A0A2C9V9X9, A0A2C9VAF9, A0A2C9VYG2, A0A2C9VYI3, A0A2C9W1E2, A0A2C9W1E4, A0A2C9W1E8, A0A2C9W1I5, A0A2C9W279, A0A2C9W291, A0A2C9W3R5, A0A2C9W5F0, A0A2C9WDH0, A0A2C9WLR2
ATP-binding cassette transporter, PDR-like subfamily G, domain 1, and Cytochrome P450, E-class, group IV: A0A251J1N9, A0A251JFQ8, A0A2C9U0N9, A0A2C9UYN1, A0A2C9UZ13, A0A2C9UZS7, A0A2C9V050, A0A2C9V0K9, A0A2C9V6C0, A0A2C9W1E2, A0A2C9W1E4, A0A2C9W1E8, A0A2C9W1I5, A0A2C9W3R5, A0A2C9WDH0, A0A2C9WLR2
ATP-binding cassette transporter, PDR-like subfamily G, domain 2, and Cytochrome P450, E-class, group IV: A0A251JFQ8, A0A2C9U0N9, A0A2C9UYN1, A0A2C9V0K9, A0A2C9W1E4, A0A2C9W1E8, A0A2C9W1I5, A0A2C9W3R5, A0A2C9WDH0, A0A2C9WLR2
ATP-binding cassette transporter, PDR-like subfamily G, domain 2, and Cytochrome P450, E-class, group IV: A0A2C9V0K9, A0A2C9W1E4, A0A2C9W3R5, A0A2C9WDH0, A0A2C9WLR2
